Pathway: Hormone signaling - Strigops habroptila (Kakapo)
KEGG pathway shab04081
Organism: Strigops habroptila (Kakapo) (Eukaryotes > Animals > Birds > Psittaciformes)
Genes are placed on KEGG's reference pathway by orthology. The organism may not use every step.
Class: Environmental Information Processing > Signaling molecules and interaction

Interactions and regulation (reference wiring, genes placed by orthology)
  TRH activates TRHR/115615343 [TRHR].
  TRHR/115615343 [TRHR] activates GNB1 group (GNB1, GNB3, GNB4, GNB5, GNG2, GNG4, GNG5, GNG7, GNG12, GNG13, GNGT2, 115619152 [GNAQ], 115619403 [GNAQ], 115618049 [GNA11], 115601034 [GNA14], 115601331 [GNG10], 115610614 [GNG11]).
  GNB1 group activates PLCB2/PLCB4/PLCB1.
  115617363 [NPPA] activates NPR1 and NPR3.
  NPR1 activates 3',5'-Cyclic GMP.
  3',5'-Cyclic GMP activates PRKG1/PRKG2/115610136 [PRKG2].
  NPR3 activates GNAI3 group (GNAI3, GNAI2, GNAO1, GNB1, GNB3, GNB4, GNB5, GNG2, GNG4, GNG5, GNG7, GNG12, GNG13, GNGT2, 115605163 [GNAI], 115618940 [GNAO], 115601331 [GNG10], 115610614 [GNG11]).
  GNAI3 group inhibits ADCY1 group (ADCY1, ADCY2, ADCY3, ADCY5, ADCY6, ADCY7, ADCY8, ADCY9).
  ADCY1 group activates 3',5'-Cyclic AMP.
  3',5'-Cyclic AMP activates PRKACB/115603010 [PKA].
  Urodilatin activates NPR3 and NPR1.
  SST activates SSTR1 group (SSTR1, SSTR2, SSTR3, SSTR4, SSTR5).
  SSTR1 group activates GNAI3 group.
  GNRH1 activates 115612790 [GNRHR]/115612950 [GNRHR].
  115612790 [GNRHR]/115612950 [GNRHR] activates GNB1 group and GNAS group (GNAS, GNB1, GNB3, GNB4, GNB5, GNG2, GNG4, GNG5, GNG7, GNG12, GNG13, GNGT2, 115601331 [GNG10], 115610614 [GNG11]).
  GNAS group activates ADCY1 group.
  CRH/UCN3/115615348 [CRH] activates CRHR1/CRHR2.
  CRHR1/CRHR2 activates GNB1 group, GNAI3 group and GNAS group.
  GHRHR activates GNAS group.
  NPPC/115601522 [NPPC] activates 115601023 [NPR2] and NPR3.
  115601023 [NPR2] activates 3',5'-Cyclic GMP.
  L-Noradrenaline/L-Adrenaline activates ADRA1A/ADRA1B/ADRA1D, ADRA2A group (ADRA2A, ADRA2B, ADRA2C, 115616074 [ADRA2C]) and ADRB1/ADRB2/ADRB3.
  ADRB1/ADRB2/ADRB3 activates GNAS group and GNAI3 group.
  ADRA2A group activates GNAI3 group.
  ADRA1A/ADRA1B/ADRA1D activates GNB1 group.
  HCRT activates HCRTR2.
  HCRTR2 activates GNB1 group and GNAS group.
  PRLH activates PRLHR/115606976 [PRLHR]/115618417 [PRLHR].
  PRLHR/115606976 [PRLHR]/115618417 [PRLHR] activates GNB1 group and GNAI3 group.
  AGT activates AGTR1 and AGTR2.
  AGTR2 activates GNAI3 group.
  GNAI3 group activates NOS1.
  AGTR1 activates GNB1 group.
  Dopamine activates DRD1 group (DRD1, DRD5, 115608943 [DRD5], 115618469 [DRD5]), DRD2/DRD3/DRD4 and the complex of DRD1 + DRD2.
  DRD2/DRD3/DRD4 activates GNAI3 group.
  DRD1 group activates GNAS group.
  DRD1 activates GNB1 group.
  DRD1 binds DRD2.
  115610397 [OXT] activates OXTR.
  OXTR activates GNB1 group.
  115610861 [AVP] activates AVPR1A/AVPR1B and 115605559 [AVPR2].
  115605559 [AVPR2] activates GNB1 group.
  AVPR1A/AVPR1B activates GNAS group.
  MCHR2/115606549 [MCHR1]/115616684 [MCHR1] activates GNB1 group and GNAI3 group.
  IGF1/IGF2 activates IGF1R.
  IGF1R activates IRS1/IRS2/IRS4.
  IRS1/IRS2/IRS4 activates PIK3CA group (PIK3CA, PIK3CB, PIK3CD, PIK3R2, PIK3R1, 115611400 [PIK3R1_2_3]).
  INS activates INSR.
  INSR activates IRS1/IRS2/IRS4.
  GCG activates GCGR/115606625 [GCGR].
  GCGR/115606625 [GCGR] activates GNAS group and GNB1 group.
  PENK/PDYN/PNOC activates OPRD1 group (OPRD1, OPRK1, OPRM1, OPRL1).
  OPRD1 group activates GNB1 group and GNAI3 group.
  TSHB/CGA activates TSHR.
  TSHR activates GNAS group and GNB1 group.
  GH1 activates GHR.
  GHR activates JAK2.
  JAK2 activates 115617591 [STAT5B].
  beta-Endorphin activates OPRD1 group.
  IAPP activates CALCR group (CALCR, RAMP1, RAMP2, RAMP3).
  CALCR group activates GNAS group.
  GHRL activates GHSR.
  GHSR activates GNAS group and GNB1 group.
  FSHB/CGA activates 115613913 [FSHR].
  115613913 [FSHR] activates GNAS group.
  3',5'-Cyclic AMP activates RAPGEF3/RAPGEF4.
  CGA activates 115613652 [LHCGR].
  115613652 [LHCGR] activates GNAS group and GNB1 group.
  alpha-Melanotropin/beta-Melanotropin/gamma-Melanotropin activates MC1R group (MC1R, MC2R, MC3R, MC4R, MC5R).
  MC1R group activates GNAS group, GNAI3 group and GNB1 group.
  Corticotropin activates MC1R group.
  115617270 [GUCA2] activates GUCY2C.
  GUCY2C activates 3',5'-Cyclic GMP.
  CCK activates CCKAR.
  CCKAR activates GNB1 group and GNA12 group (GNA12, GNA13, GNB1, GNB3, GNB4, GNB5, GNG2, GNG4, GNG5, GNG7, GNG12, GNG13, GNGT2, 115601331 [GNG10], 115610614 [GNG11]).
  GNA12 group activates RHOA.
  GIP activates GIPR.
  GIPR activates GNAS group.
  PRL/115605551 [PRL] activates PRLR.
  PRLR activates JAK2.
  JAK2 activates STAT3/115617591 [STAT5B].
  Triiodothyronine activates THRA/THRB.
  VIP activates VIPR1 group (VIPR1, VIPR2, 115608536 [VIPR1], 115617834 [VIPR1]).
  VIPR1 group activates GNAS group, GNAI3 group and GNB1 group.
  Glucagon-like peptide 1 activates GLP1R.
  GLP1R activates GNAS group and GNB1 group.
  CALCB activates CALCR.
  CALCR activates GNAS group, GNAI3 group and GNB1 group.
  Triiodothyronine activates ITGAV/ITGB3.
  ITGAV/ITGB3 activates PLCB2/PLCB4/PLCB1 and SRC.
  Thyroxine activates ITGAV/ITGB3.
  Calcitonin gene-related peptide 1/Calcitonin gene-related peptide 2 activates CALCR.
  AMH activates 115618605 [AMHR2].
  115618605 [AMHR2] activates SMAD1/SMAD5/SMAD9.
  115618605 [AMHR2] binds ACVR1/BMPR1A/BMPR1B.
  Estradiol-17beta activates ESR1/ESR2 and GPER1.
  GPER1 activates GNAS group.
  ESR1/ESR2 activates SRC.
  SRC activates PIK3CA group.
  PTH activates PTH1R/115617983 [PTH1R].
  PTH1R/115617983 [PTH1R] activates GNB1 group and GNAS group.
  PTHLH/115602267 [PTHLH] activates PTH1R/115617983 [PTH1R].
  ADIPOQ activates ADIPOR1/ADIPOR2.
  ADIPOR1/ADIPOR2 activates APPL1.
  APPL1 activates STK11.
  THPO activates MPL.
  MPL activates JAK2.
  LEPR activates JAK2.

Genes
  PIK3CA (115611164): phosphatidylinositol 4,5-bisphosphate 3-kinase catalytic subunit alpha isoform isoform X1 [K00922; EC 2.7.1.153]
  PIK3CB (115611766): phosphatidylinositol 4,5-bisphosphate 3-kinase catalytic subunit beta isoform isoform X1 [K00922; EC 2.7.1.153]
  PIK3CD (115617305): phosphatidylinositol 4,5-bisphosphate 3-kinase catalytic subunit delta isoform [K00922; EC 2.7.1.153]
  DIO1 (115611295): type I thyroxine 5'-deiodinase [K01562; EC 1.21.99.4]
  115611400: phosphatidylinositol 3-kinase regulatory subunit gamma isoform X1 [K02649]
  PIK3R2 (115618216): phosphatidylinositol 3-kinase regulatory subunit beta [K02649]
  PIK3R1 (115619483): phosphatidylinositol 3-kinase regulatory subunit alpha isoform X1 [K02649]
  ADRA1A (115618529): alpha-1A adrenergic receptor [K04135]
  ADRA1B (115615974): alpha-1B adrenergic receptor [K04136]
  ADRA1D (115610744): alpha-1D adrenergic receptor [K04137]
  ADRA2A (115608941): alpha-2A adrenergic receptor [K04138]
  ADRA2B (115618441): alpha-2B adrenergic receptor [K04139]
  ADRA2C (115610796): alpha-2C adrenergic receptor [K04140]
  115616074: alpha-2Db adrenergic receptor-like [K04140]
  ADRB1 (115607979): beta-1 adrenergic receptor [K04141]
  ADRB2 (115616013): beta-2 adrenergic receptor [K04142]
  ADRB3 (115618574): beta-3 adrenergic receptor [K04143]
  DRD1 (115616083): D(1A) dopamine receptor [K04144]
  DRD2 (115616396): D(2) dopamine receptor isoform X1 [K04145]
  DRD3 (115601555): D(3) dopamine receptor [K04146]
  DRD4 (115607020): D(4) dopamine receptor [K04147]
  AGTR1 (115611592): type-1 angiotensin II receptor [K04166]
  AGTR2 (115613232): type-2 angiotensin II receptor [K04167]
  CCKAR (115610429): cholecystokinin receptor type A [K04194]
  MC1R (115619545): melanocyte-stimulating hormone receptor [K04199]
  MC2R (115609381): adrenocorticotropic hormone receptor [K04200]
  MC3R (115615241): melanocortin receptor 3 [K04201]
  MC4R (115608233): melanocortin receptor 4 [K04202]
  MC5R (115616626): melanocortin receptor 5 [K04203]
  OPRD1 (115615754): delta-type opioid receptor [K04213]
  OPRK1 (115616986): kappa-type opioid receptor [K04214]
  OPRM1 (115613850): mu-type opioid receptor [K04215]
  OPRL1 (115615323): nociceptin receptor [K04216]
  SSTR1 (115607341): somatostatin receptor type 1 [K04217]
  SSTR2 (115616619): somatostatin receptor type 2 [K04218]
  SSTR3 (115605106): somatostatin receptor type 3 [K04219]
  SSTR4 (115609850): somatostatin receptor type 4 [K04220]
  SSTR5 (115607520): somatostatin receptor type 5 [K04221]
  AVPR1A (115605719): vasopressin V1a receptor [K04226]
  AVPR1B (115602366): vasopressin V1b receptor [K04227]
  115605559: arg8-vasotocin receptor-like [K04228]
  OXTR (115614555): oxytocin receptor [K04229]
  HCRTR2 (115609896): orexin receptor type 2 [K04239]
  GPER1 (115607623): G-protein coupled estrogen receptor 1 [K04246]
  115613913: follicle-stimulating hormone receptor isoform X1 [K04247]
  115613652: lutropin-choriogonadotropic hormone receptor [K04248]
  TSHR (115606381): thyrotropin receptor [K04249]
  115612790: gonadotropin-releasing hormone II receptor-like [K04280]
  115612950: putative gonadotropin-releasing hormone II receptor [K04280]
  115615343: thyrotropin-releasing hormone receptor-like [K04282]
  TRHR (115617321): thyrotropin-releasing hormone receptor [K04282]
  GHSR (115611680): growth hormone secretagogue receptor type 1 isoform X1 [K04284]
  115606976: prolactin-releasing peptide receptor-like [K04314]
  PRLHR (115608681): prolactin-releasing peptide receptor [K04314]
  115618417: prolactin-releasing peptide receptor-like [K04314]
  115606549: melanin-concentrating hormone receptor 1-like [K04320]
  115616684: melanin-concentrating hormone receptor 1-like [K04320]
  115603010: cAMP-dependent protein kinase catalytic subunit alpha-like isoform X1 [K04345; EC 2.7.11.11]
  PRKACB (115612311): cAMP-dependent protein kinase catalytic subunit beta isoform X1 [K04345; EC 2.7.11.11]
  GNA12 (115607349): guanine nucleotide-binding protein subunit alpha-12 [K04346]
  GNG12 (115611343): guanine nucleotide-binding protein G(I)/G(S)/G(O) subunit gamma-12 [K04347]
  RAPGEF4 (115607922): Rap guanine nucleotide exchange factor 4 [K04351]
  JAK2 (115601317): tyrosine-protein kinase JAK2 isoform X1 [K04447; EC 2.7.10.2]
  RHOA (115614455): transforming protein RhoA [K04513]
  INS (115607484): insulin [K04526]
  INSR (115618288): insulin receptor isoform X1 [K04527; EC 2.7.10.1]
  115618940: guanine nucleotide-binding protein G(o) subunit alpha isoform X1 [K04534]
  GNAO1 (115619628): guanine nucleotide-binding protein G(o) subunit alpha isoform X1 [K04534]
  GNB1 (115617553): guanine nucleotide-binding protein G(I)/G(S)/G(T) subunit beta-1 [K04536]
  GNB4 (115611167): guanine nucleotide-binding protein subunit beta-4 isoform X1 [K04538]
  GNB5 (115613361): guanine nucleotide-binding protein subunit beta-5 [K04539]
  GNG4 (115613816): guanine nucleotide-binding protein G(I)/G(S)/G(O) subunit gamma-4 [K04541]
  GNG5 (115611453): guanine nucleotide-binding protein G(I)/G(S)/G(O) subunit gamma-5 [K04542]
  GNG7 (115618152): guanine nucleotide-binding protein G(I)/G(S)/G(O) subunit gamma-7 [K04543]
  115601331: guanine nucleotide-binding protein G(I)/G(S)/G(O) subunit gamma-10 [K04545]
  115610614: guanine nucleotide-binding protein G(I)/G(S)/G(O) subunit gamma-11 [K04546]
  GNG13 (115607705): guanine nucleotide-binding protein G(I)/G(S)/G(O) subunit gamma-13 [K04547]
  GNGT2 (115617813): guanine nucleotide-binding protein G(I)/G(S)/G(O) subunit gamma-T2 [K04549]
  CALCR (115615474): calcitonin receptor isoform X1 [K04576]
  CRHR1 (115617940): corticotropin-releasing factor receptor 1 [K04578]
  CRHR2 (115609973): corticotropin-releasing factor receptor 2 isoform X1 [K04579]
  GIPR (115603325): LOW QUALITY PROTEIN: gastric inhibitory polypeptide receptor [K04580]
  GLP1R (115613789): glucagon-like peptide 1 receptor [K04581]
  115606625: glucagon receptor-like isoform X1 [K04583]
  GCGR (115616584): glucagon receptor [K04583]
  GHRHR (115612146): growth hormone-releasing hormone receptor [K04584]
  PTH1R (115610311): parathyroid hormone/parathyroid hormone-related peptide receptor isoform X1 [K04585]
  115617983: parathyroid hormone/parathyroid hormone-related peptide receptor-like [K04585]
  115608536: vasoactive intestinal polypeptide receptor 1-like [K04589]
  VIPR1 (115614420): vasoactive intestinal polypeptide receptor 1 isoform X1 [K04589]
  115617834: vasoactive intestinal polypeptide receptor 1-like [K04589]
  VIPR2 (115617140): vasoactive intestinal polypeptide receptor 2 [K04590]
  GNAI3 (115602188): guanine nucleotide-binding protein G(i) subunit alpha [K04630]
  115605163: guanine nucleotide-binding protein G(i) subunit alpha-1 [K04630]
  GNAI2 (115614141): guanine nucleotide-binding protein G(i) subunit alpha-2 [K04630]
  GNAS (115615081): guanine nucleotide-binding protein G(s) subunit alpha [K04632]
  115619152: LOW QUALITY PROTEIN: guanine nucleotide-binding protein G(q) subunit alpha-like [K04634]
  115619403: guanine nucleotide-binding protein G(q) subunit alpha isoform X1 [K04634]
  115618049: guanine nucleotide-binding protein subunit alpha-11 [K04635]
  115601034: guanine nucleotide-binding protein subunit alpha-14 [K04636]
  GNA13 (115616828): guanine nucleotide-binding protein subunit alpha-13 isoform X1 [K04639]
  AMH (115618071): anti-mullerian hormone [K04665]
  115618605: anti-Muellerian hormone type-2 receptor-like [K04672; EC 2.7.11.30]
  BMPR1A (115608543): bone morphogenetic protein receptor type-1A [K04673; EC 2.7.11.30]
  ACVR1 (115607968): activin receptor type-1 isoform X1 [K04675; EC 2.7.11.30]
  SMAD1 (115610547): mothers against decapentaplegic homolog 1 [K04676]
  STAT3 (115617605): signal transducer and activator of transcription 3 isoform X1 [K04692]
  MCHR2 (115609745): LOW QUALITY PROTEIN: melanin-concentrating hormone receptor 2 [K05054]
  LEPR (115611817): leptin receptor isoform X1 [K05062]
  GHR (115600787): growth hormone receptor [K05080]
  PRLR (115600720): prolactin receptor isoform X1 [K05081]
  MPL (115611438): thrombopoietin receptor [K05082]
  IGF1R (115612454): insulin-like growth factor 1 receptor isoform X1 [K05087; EC 2.7.10.1]
  CCK (115618595): cholecystokinin [K05226]
  POMC (115610053): pro-opiomelanocortin [K05228]
  SST (115611214): somatostatin [K05237]
  115610861: vasotocin-neurophysin VT [K05242]
  115610397: neurophysin 1-like [K05243]
  HCRT (115617955): orexin [K05246]
  FSHB (115606906): follitropin subunit beta [K05250]
  TSHB (115602211): thyrotropin subunit beta [K05251]
  GNRH1 (115618395): progonadoliberin-1 [K05252]
  TRH (115614396): thyrotropin releasing hormone [K05253]
  GHRL (115614835): LOW QUALITY PROTEIN: appetite-regulating hormone [K05254]
  115615348: corticoliberin-like [K05256]
  CRH (115617178): corticoliberin [K05256]
  UCN3 (115605730): urocortin-3 [K05257]
  GIP (115617855): gastric inhibitory polypeptide [K05258]
  GCG (115608390): glucagon isoform X1 [K05259]
  PTH (115607764): parathyroid hormone [K05261]
  VIP (115613662): VIP peptides isoform X1 [K05264]
  MLNR (115604451): LOW QUALITY PROTEIN: motilin receptor [K05266]
  PRLH (115608629): prolactin-releasing peptide isoform X1 [K05269]
  EPO (115603030): erythropoietin [K05437]
  GH1 (115617777): somatotropin [K05438]
  115605551: prolactin-like [K05439]
  PRL (115607066): prolactin [K05439]
  IGF1 (115605695): insulin-like growth factor 1 [K05459]
  THRA (115617672): thyroid hormone receptor alpha [K05547]
  SRC (115615139): proto-oncogene tyrosine-protein kinase Src isoform X1 [K05704; EC 2.7.10.2]
  115608943: D(1) dopamine receptor-like [K05840]
  DRD5 (115610443): D(1B) dopamine receptor [K05840]
  115618469: D(1) dopamine receptor-like [K05840]
  PLCB2 (115606933): 1-phosphatidylinositol 4,5-bisphosphate phosphodiesterase beta-2 isoform X1 [K05858; EC 3.1.4.11]
  PLCB4 (115609999): 1-phosphatidylinositol 4,5-bisphosphate phosphodiesterase beta-4 isoform X1 [K05858; EC 3.1.4.11]
  PLCB1 (115610001): 1-phosphatidylinositol 4,5-bisphosphate phosphodiesterase beta-1 isoform X1 [K05858; EC 3.1.4.11]
  ITGAV (115607829): integrin alpha-V [K06487]
  ITGB3 (115617744): integrin beta-3 isoform X1 [K06493]
  THPO (115611954): thrombopoietin [K06854]
  IRS2 (115604134): insulin receptor substrate 2 [K07187]
  IRS4 (115613255): insulin receptor substrate 2 [K07187]
  ADIPOQ (115611570): adiponectin [K07296]
  ADIPOR1 (115602390): adiponectin receptor [K07297]
  ADIPOR2 (115604944): adiponectin receptor [K07297]
  STK11 (115618025): serine\/threonine-protein kinase STK11 [K07298; EC 2.7.11.1]
  PRKG1 (115608659): cGMP-dependent protein kinase 1 isoform X1 [K07376; EC 2.7.11.12]
  GNB3 (115601649): guanine nucleotide-binding protein G(I)/G(S)/G(T) subunit beta-3 [K07825]
  GNG2 (115607510): guanine nucleotide-binding protein G(I)/G(S)/G(O) subunit gamma-2 [K07826]
  RAPGEF3 (115618683): Rap guanine nucleotide exchange factor 3 [K08014]
  IAPP (115605296): islet amyloid polypeptide isoform X1 [K08039]
  ADCY1 (115612821): adenylate cyclase type 1 [K08041; EC 4.6.1.1]
  ADCY2 (115614173): adenylate cyclase type 2 isoform X1 [K08042; EC 4.6.1.1]
  ADCY3 (115610050): adenylate cyclase type 3 isoform X1 [K08043; EC 4.6.1.1]
  ADCY5 (115608320): adenylate cyclase type 5 isoform X1 [K08045; EC 4.6.1.1]
  ADCY6 (115618663): adenylate cyclase type 6 [K08046; EC 4.6.1.1]
  ADCY7 (115601291): adenylate cyclase type 7 isoform X1 [K08047; EC 4.6.1.1]
  ADCY8 (115616417): LOW QUALITY PROTEIN: adenylate cyclase type 8 [K08048; EC 4.6.1.1]
  ADCY9 (115607555): adenylate cyclase type 9 isoform X1 [K08049; EC 4.6.1.1]
  SLC16A10 (115609364): monocarboxylate transporter 10 isoform X1 [K08187]
  SLC16A2 (115612691): monocarboxylate transporter 8 isoform X1 [K08231]
  THRB (115615263): thyroid hormone receptor beta isoform X1 [K08362]
  RAMP1 (115608497): receptor activity-modifying protein 1 [K08447]
  RAMP2 (115617702): receptor activity-modifying protein 2 [K08448]
  RAMP3 (115613318): receptor activity-modifying protein 3 [K08449]
  CGA (115609626): glycoprotein hormones alpha chain isoform X1 [K08522]
  ESR1 (115613474): estrogen receptor isoform X1 [K08550]
  ESR2 (115607304): estrogen receptor beta isoform X1 [K08551]
  APPL1 (115614256): DCC-interacting protein 13 alpha [K08733]
  115605179: solute carrier organic anion transporter family member 1C1-like isoform X1 [K08747]
  115605233: solute carrier organic anion transporter family member 1C1-like isoform X1 [K08747]
  AGT (115613651): angiotensinogen [K09821]
  115617591: signal transducer and activator of transcription 5B isoform X1 [K11224]
  GUCY2C (115605273): heat-stable enterotoxin receptor [K12320; EC 4.6.1.2]
  NPR1 (115602751): atrial natriuretic peptide receptor 1 [K12323; EC 4.6.1.2]
  115601023: atrial natriuretic peptide receptor 1-like [K12324; EC 4.6.1.2]
  NPR3 (115601206): atrial natriuretic peptide clearance receptor [K12325]
  CALCB (115606668): calcitonin gene-related peptide 2 isoform X1 [K12332]
  115617363: natriuretic peptides A [K12334]
  115601522: C-type natriuretic peptide 2-like [K12336]
  NPPC (115612131): C-type natriuretic peptide [K12336]
  NOS1 (115614078): nitric oxide synthase, brain isoform X1 [K13240; EC 1.14.13.39]
  BMPR1B (115610729): bone morphogenetic protein receptor type-1B isoform X1 [K13578; EC 2.7.11.30]
  115617718: gastrin [K13768]
  IGF2 (115607286): insulin-like growth factor 2 [K13769]
  SLC40A1 (115607981): solute carrier family 40 member 1 isoform X1 [K14685]
  HEPHL1 (115603873): hephaestin [K14735; EC 1.16.3.1]
  HEPH (115612704): hephaestin [K14735; EC 1.16.3.1]
  PDYN (115615213): proenkephalin-B [K15840]
  IRS1 (115611753): insulin receptor substrate 1 [K16172]
  SMAD5 (115615817): mothers against decapentaplegic homolog 5 [K16790]
  SMAD9 (115604510): mothers against decapentaplegic homolog 9 [K16791]
  DIO2 (115607222): type II thyroxine 5'-deiodinase [K17904; EC 1.21.99.4]
  PENK (115613555): LOW QUALITY PROTEIN: proenkephalin-A [K18832]
  115610136: cGMP-dependent protein kinase 1-like [K19477; EC 2.7.11.12]
  PRKG2 (115610797): cGMP-dependent protein kinase 2 isoform X1 [K19477; EC 2.7.11.12]
  115602267: parathyroid hormone-related hormone [K22608]
  PTHLH (115605280): parathyroid hormone-related hormone [K22608]
  115617270: guanylate cyclase activator 2 [K25556]
  PNOC (115610045): prepronociceptin isoform X1 [K25696]
